Organism: Allium sativum
Source: MapMan bin assignment (PLAZA 5.0)

Genes assigned to this bin (1):
- Asa3G02287

MapMan bin: Cell cycle organisation > DNA replication > preinitiation > MCM replicative DNA helicase complex > component MCM7
Identifier: 13.2.1.2.6
Parent bin: Cell cycle organisation > DNA replication > preinitiation > MCM replicative DNA helicase complex
